A KEGG organism pathway
Organism: Paralysiella testudinis (Prokaryotes > Bacteria > Betaproteobacteria > Paralysiella)
Genes are placed on KEGG's reference pathway by orthology. The organism may not use every step.

[Reactions]
  1-Hydroxymethylnaphthalene => 1-Naphthaldehyde. 1-Hydroxymethylnaphthalene + NAD+ <=> 1-Naphthaldehyde + NADH + H+ (R06917, EC 1.1.1.1). Catalysed by alcohol dehydrogenase: JQU52_02380; S-(hydroxymethyl)glutathione dehydrogenase / alcohol dehydrogenase: JQU52_02920; alcohol dehydrogenase: JQU52_09055.
  (2-Naphthyl)methanol => 2-Naphthaldehyde. (2-Naphthyl)methanol + NAD+ <=> 2-Naphthaldehyde + NADH + H+ (R06927, EC 1.1.1.1). Catalysed by alcohol dehydrogenase: JQU52_02380; S-(hydroxymethyl)glutathione dehydrogenase / alcohol dehydrogenase: JQU52_02920; alcohol dehydrogenase: JQU52_09055.

[Compounds on the reference map, across all species]
Catechol; Succinyl-CoA; 2,5-Dihydroxybenzoate; Salicylate; Naphthalene; (2-Naphthyl)methanol; 2,3-Dihydroxytoluene; Naphthalene-1,2-diol; 1-Hydroxy-2-naphthoate; cis-1,2-Dihydronaphthalene-1,2-diol; Salicylaldehyde; trans-o-Hydroxybenzylidenepyruvate; 2-Hydroxychromene-2-carboxylate; 4-Methylcatechol; 1-Methylnaphthalene; cis-1,2-Dihydroxy-1,2-dihydro-8-methylnaphthalene; 1,2-Dihydroxy-8-methylnaphthalene; 2-Hydroxy-8-methylchromene-2-carboxylate; 2-Hydroxy-3-methylbenzalpyruvate; 3-Methylsalicylaldehyde; 3-Methylsalicylate; 1-Hydroxymethylnaphthalene; 1-Naphthaldehyde; 1-Naphthoic acid; cis-1,2-Dihydroxy-1,2-dihydro-8-carboxynaphthalene; 1,2-Dihydroxy-8-carboxynaphthalene; 2-Carboxy-2-hydroxy-8-carboxychromene; 2-Hydroxy-3-carboxybenzalpyruvate; 3-Formylsalicylic acid; 2-Hydroxyisophthalic acid; 2-Methylnaphthalene; 2-Naphthaldehyde; 4-Formylsalicylic acid; 2-Naphthoic acid; cis-1,2-Dihydroxy-1,2-dihydro-7-methylnaphthalene; 4-Methylsalicylate; cis-1,2-Dihydroxy-1,2-dihydro-7-hydroxymethylnaphthalene; 1,2-Dihydroxy-7-hydroxymethylnaphthalene; 2-Hydroxy-7-hydroxymethylchromene-2-carboxylate; 2-Hydroxy-4-hydroxymethylbenzalpyruvate; 4-Hydroxymethylsalicylaldehyde; 4-Hydroxymethylsalicylate; 4-Hydroxymethylcatechol; 5,6,7,8-Tetrahydro-2-naphthoic acid; cis-2-Carboxycyclohexyl-acetic acid; Decahydro-2-naphthoic acid; Tetralin; 2-Naphtylmethylsuccinic acid; Naphthyl-2-methyl-succinyl-CoA; Naphthyl-2-methylene-succinyl-CoA; Naphthyl-2-hydroxymethyl-succinyl CoA; Naphthyl-2-oxomethyl-succinyl-CoA; 2-Naphthoyl-CoA; 1,6-Naphthalenedisulfonic acid; 2,6-Naphthalenedisulfonic acid; 1,2-Dihydroxynaphthalene-6-sulfonate; (Z)-4-(2-Hydroxy-5-sulfonatophenyl)-2-oxo-3-butenoate; 5-Sulfosalicylate; 1-Naphthalenesulfonic acid; 2-Naphthalenesulfonic acid

The pathway described above: Naphthalene degradation - Paralysiella testudinis
KEGG pathway ptes00626
Class: Metabolism > Xenobiotics biodegradation and metabolism

[Related pathways]
  Tyrosine metabolism; Benzoate degradation; Xylene degradation
